# Lactarius hengduanensis 84 v1.0 (Lachen1)

Carbohydrate-active enzymes of this genome, by CAZy family (JGI protein ids).
Taxonomy ID: 1932122
Lineage: cellular organisms; Eukaryota; Opisthokonta; Fungi; Dikarya; Basidiomycota; Agaricomycotina; Agaricomycetes; Agaricomycetes incertae sedis; Russulales; Russulaceae; Lactarius
PMID: 35383395
Glycoside Hydrolases (GH) in 145 proteins; GlycosylTransferases (GT) in 88 proteins; Polysaccharide Lyases (PL) in 6 proteins; Carbohydrate Esterases (CE) in 16 proteins; Auxiliary Activitys (AA) in 52 proteins; Carbohydrate-Binding Modules (CBM) in 30 proteins

GH2 (1): 1588154
GH3 (9): 404970; 1230048; 1523622; 1276825; 1564148; 1472042; 1670947; 1505315; 1567115
GH5 (9): 1411063; 1266374; 1271153; 1517578; 1564394; 1576453; 1592119; 1564454; 1275866
GH9 (1): 1454861
GH13 (5): 1281645; 1587690; 634883; 1262142; 794283
GH13+CBM20 (3): 1276008; 1682298; 1422490
GH13+GH133 (2): 1505830; 1487373
GH13+GT5 (1): 7752
GH15 (5): 133157; 1617887; 1558368; 366428; 440991
GH15+CBM20 (1): 1263503
GH16 (19): 1476010; 1589480; 1671140; 1260152; 1417719; 502440; 1455904; 1510694; 1393836; 1269105; 1489107; 1441245; 1501053; 926211; 1489123; 1412429; 1668773; 1635177; 1588303
GH17 (3): 160581; 388767; 1457774
GH18 (11): 1000190; 1563497; 1476134; 1602338; 1487094; 1676297; 1269893; 1463975; 1597679; 1261438; 1646970
GH18+CBM5 (2): 100967; 1589118
GH20 (6): 1264678; 631957; 1394260; 1667984; 1628875; 1561015
GH23 (2): 1264396; 1274671
GH25 (14): 1561963; 1270659; 140078; 515506; 1506339; 1492577; 1441295; 1270675; 1565100; 472708; 1619444; 1421406; 140142; 1511071
GH27 (1): 1155975
GH31 (2): 1588919; 1397703
GH35 (1): 1590462
GH37 (2): 1559926; 169140
GH38 (1): 1505393
GH45 (7): 490008; 1614862; 1444015; 765837; 1273849; 1587400; 1486146
GH47 (7): 1563536; 1581953; 1531402; 1260022; 316285; 1492373; 1609114
GH63 (1): 1395889
GH71 (1): 1586578
GH72+CBM43 (1): 1466484
GH79 (5): 1278218; 1488368; 1581152; 1630253; 1443019
GH85 (1): 1672353
GH88 (1): 1134879
GH92 (1): 1496449
GH128 (1): 1630864
GH152 (4): 1478005; 1589805; 1590196; 1619356
GH195 (1): 1455570
GHnc (9): 428081; 695423; 1506254; 1634459; 1668295; 962568; 1447561; 1457257; 782722
GT1 (5): 837101; 1262753; 1616858; 1474985; 1390149
GT2 (17): 1579834; 1505733; 1628482; 1671435; 1583356; 1678140; 108242; 1269583; 1265786; 1440146; 1463956; 1667007; 417671; 1585078; 1569737; 1671433; 1587054
GT3 (5): 1596266; 1677851; 1278330; 1278934; 577191
GT4 (4): 1678425; 1587533; 1587603; 1262554
GT8 (7): 305491; 1266761; 1439835; 477760; 283745; 1439832; 1261034
GT15 (7): 1533413; 1462683; 22090; 1235904; 1448730; 21574; 1555378
GT20 (3): 1270156; 1395813; 1561094
GT21 (4): 1476943; 1585593; 543118; 1264252
GT22 (4): 1449437; 1420154; 1271353; 1392192
GT24 (2): 1442382; 1482530
GT31 (1): 1466858
GT32 (1): 1261391
GT33 (1): 1264979
GT35 (1): 1400885
GT39 (3): 1644449; 1272442; 1559565
GT48 (8): 1583419; 447415; 1583692; 1574863; 400901; 1583516; 1570435; 1579214
GT49 (1): 1275107
GT50 (1): 1262810
GT57 (2): 1585304; 1450421
GT58 (1): 1458741
GT59 (1): 1449130
GT66 (1): 1505659
GT69 (1): 1014844
GT76 (1): 396695
GT90 (1): 1468588
GTnc (4): 1274404; 1264989; 1564834; 1272908
PL8 (1): 1267669
PL14 (2): 392589; 1510182
PL35 (1): 1396871
PL38 (2): 1394284; 1558181
CE4 (13): 1442307; 1266881; 1560622; 1452690; 1518536; 1274477; 1443702; 1567985; 1566282; 374862; 1484030; 1509874; 1556029
CE9 (2): 1590524; 1421745
CEnc (1): 1433847
AA1 (11): 1500021; 167038; 1272634; 676527; 1671852; 1550799; 1561452; 1625657; 1584298; 1563390; 1407459
AA2 (4): 1675732; 1560773; 1557283; 1622678
AA3 (28): 86533; 695995; 1558078; 1557875; 1635331; 1590050; 1625083; 1563951; 1575657; 1565631; 1562624; 1625077; 86450; 1622111; 1669358; 1596012; 1581074; 86522; 1625131; 619203; 1421895; 1435288; 1487838; 1271341; 1435293; 1578296; 210106; 1417499
AA5 (8): 1262984; 551020; 1441444; 1586091; 1441651; 1437265; 1392697; 550880
AA9 (1): 1579396
CBM12 (1): 1560792
CBM13 (6): 1236821; 1276373; 134492; 663352; 1564617; 1276370
CBM18+GH16 (1): 1270826
CBM21 (3): 353752; 159989; 1252236
CBM48+GH13 (1): 1452369
CBM50 (2): 575765; 1453231
CBM50+CBM50 (8): 1093645; 1560373; 1434535; 1577404; 1675484; 1577403; 1581060; 157325
CBMnc (1): 1271964